# Aminoacyl-tRNA biosynthesis - Spiribacter sp. 2438
KEGG pathway spiz00970
Organism: Spiribacter sp. 2438 (Prokaryotes > Bacteria > other Gammaproteobacteria > Spiribacter)
The steps and any description are KEGG's general ones. This genome's genes are matched to them by orthology.
Class: Genetic Information Processing > Translation

Reactions:
- L-Tyrosine => L-Tyrosyl-tRNA(Tyr). ATP + L-Tyrosine + tRNA(Tyr) <=> AMP + Diphosphate + L-Tyrosyl-tRNA(Tyr) (R02918, EC 6.1.1.1). Catalysed by tyrosyl-tRNA synthetase: GJ672_08485.
- L-Alanine => L-Alanyl-tRNA. ATP + L-Alanine + tRNA(Ala) <=> AMP + Diphosphate + L-Alanyl-tRNA (R03038, EC 6.1.1.7). Catalysed by alanyl-tRNA synthetase: alaS (GJ672_04080).
- L-Arginine => L-Arginyl-tRNA(Arg). ATP + L-Arginine + tRNA(Arg) <=> AMP + Diphosphate + L-Arginyl-tRNA(Arg) (R03646, EC 6.1.1.19). Catalysed by arginyl-tRNA synthetase: GJ672_01240.
- L-Asparaginyl-tRNA(Asn) => L-Aspartyl-tRNA(Asn). L-Asparaginyl-tRNA(Asn) + L-Glutamate + Orthophosphate + ADP <=> L-Aspartyl-tRNA(Asn) + L-Glutamine + ATP + H2O (R04212, EC 6.3.5.6). Catalysed by aspartyl-tRNA(Asn)/glutamyl-tRNA(Gln) amidotransferase subunit A: gatA (GJ672_07990); aspartyl-tRNA(Asn)/glutamyl-tRNA(Gln) amidotransferase subunit B: gatB (GJ672_07985); aspartyl-tRNA(Asn)/glutamyl-tRNA(Gln) amidotransferase subunit C: gatC (GJ672_07995).
- L-Cysteine => L-Cysteinyl-tRNA(Cys). ATP + L-Cysteine + tRNA(Cys) <=> AMP + Diphosphate + L-Cysteinyl-tRNA(Cys) (R03650, EC 6.1.1.16). Catalysed by cysteinyl-tRNA synthetase: GJ672_07225.
- Glutaminyl-tRNA => L-Glutamyl-tRNA(Gln). Glutaminyl-tRNA + L-Glutamate + Orthophosphate + ADP <=> L-Glutamyl-tRNA(Gln) + L-Glutamine + ATP + H2O (R03905, EC 6.3.5.7). Catalysed by aspartyl-tRNA(Asn)/glutamyl-tRNA(Gln) amidotransferase subunit A: gatA; aspartyl-tRNA(Asn)/glutamyl-tRNA(Gln) amidotransferase subunit B: gatB; aspartyl-tRNA(Asn)/glutamyl-tRNA(Gln) amidotransferase subunit C: gatC.
- Glycine => Glycyl-tRNA(Gly). ATP + Glycine + tRNA(Gly) <=> AMP + Diphosphate + Glycyl-tRNA(Gly) (R03654, EC 6.1.1.14). Catalysed by glycyl-tRNA synthetase alpha chain: glyQ (GJ672_00035); glycyl-tRNA synthetase beta chain: GJ672_00030.
- L-Histidine => L-Histidyl-tRNA(His). ATP + L-Histidine + tRNA(His) <=> AMP + Diphosphate + L-Histidyl-tRNA(His) (R03655, EC 6.1.1.21). Catalysed by histidyl-tRNA synthetase: hisS (GJ672_02975).
- L-Isoleucine => L-Isoleucyl-tRNA(Ile). ATP + L-Isoleucine + tRNA(Ile) <=> AMP + Diphosphate + L-Isoleucyl-tRNA(Ile) (R03656, EC 6.1.1.5). Catalysed by isoleucyl-tRNA synthetase: ileS (GJ672_07555).
- L-Leucine => L-Leucyl-tRNA. ATP + L-Leucine + tRNA(Leu) <=> AMP + Diphosphate + L-Leucyl-tRNA (R03657, EC 6.1.1.4). Catalysed by leucyl-tRNA synthetase: GJ672_08135.
- L-Lysine => L-Lysyl-tRNA. ATP + L-Lysine + tRNA(Lys) <=> AMP + Diphosphate + L-Lysyl-tRNA (R03658, EC 6.1.1.6). Catalysed by lysyl-tRNA synthetase, class II: lysS (GJ672_06420).
- L-Methionine => L-Methionyl-tRNA. ATP + L-Methionine + tRNA(Met) <=> AMP + Diphosphate + L-Methionyl-tRNA (R03659, EC 6.1.1.10). Catalysed by methionyl-tRNA synthetase: GJ672_02445.
- L-Methionyl-tRNA + 10-Formyltetrahydrofolate <=> Tetrahydrofolate + N-Formylmethionyl-tRNA (R03940, EC 2.1.2.9). Catalysed by methionyl-tRNA formyltransferase: GJ672_00350.
- L-Phenylalanine => L-Phenylalanyl-tRNA(Phe). ATP + L-Phenylalanine + tRNA(Phe) <=> AMP + Diphosphate + L-Phenylalanyl-tRNA(Phe) (R03660, EC 6.1.1.20). Catalysed by phenylalanyl-tRNA synthetase alpha chain: pheS (GJ672_03800); phenylalanyl-tRNA synthetase beta chain: pheT (GJ672_03805).
- L-Proline => L-Prolyl-tRNA(Pro). ATP + L-Proline + tRNA(Pro) <=> AMP + Diphosphate + L-Prolyl-tRNA(Pro) (R03661, EC 6.1.1.15). Catalysed by prolyl-tRNA synthetase: GJ672_02525.
- L-Serine => L-Seryl-tRNA(Ser). ATP + L-Serine + tRNA(Ser) <=> AMP + Diphosphate + L-Seryl-tRNA(Ser) (R03662, EC 6.1.1.11). Catalysed by seryl-tRNA synthetase: serS (GJ672_06645).
- L-Threonine => L-Threonyl-tRNA(Thr). ATP + L-Threonine + tRNA(Thr) <=> AMP + Diphosphate + L-Threonyl-tRNA(Thr) (R03663, EC 6.1.1.3). Catalysed by threonyl-tRNA synthetase: thrS (GJ672_03780).
- L-Tryptophan => L-Tryptophanyl-tRNA(Trp). ATP + L-Tryptophan + tRNA(Trp) <=> AMP + Diphosphate + L-Tryptophanyl-tRNA(Trp) (R03664, EC 6.1.1.2). Catalysed by tryptophanyl-tRNA synthetase: GJ672_03305.
- L-Valine => L-Valyl-tRNA(Val). ATP + L-Valine + tRNA(Val) <=> AMP + Diphosphate + L-Valyl-tRNA(Val) (R03665, EC 6.1.1.9). Catalysed by valyl-tRNA synthetase: GJ672_02570.
- L-Aspartate => L-Aspartyl-tRNA(Asp). tRNA(Asp) + L-Aspartate + ATP <=> L-Aspartyl-tRNA(Asp) + Diphosphate + AMP (R05577, EC 6.1.1.12). Catalysed by aspartyl-tRNA synthetase: aspS (GJ672_02000).
- L-Glutamate => L-Glutamyl-tRNA(Glu). tRNA(Glu) + L-Glutamate + ATP <=> L-Glutamyl-tRNA(Glu) + Diphosphate + AMP (R05578, EC 6.1.1.17). Catalysed by glutamyl-tRNA synthetase: gltX (GJ672_06555), GJ672_07230.
- L-Serine => L-Seryl-tRNA(Sec). ATP + L-Serine + tRNA(Sec) <=> AMP + Diphosphate + L-Seryl-tRNA(Sec) (R08218, EC 6.1.1.11). Catalysed by seryl-tRNA synthetase: serS.

Other genes on the map:
- GJ672_02880: tRNA-Ala [K14218]
- GJ672_06550: tRNA-Ala [K14218]
- GJ672_08470: tRNA-Ala [K14218]
- GJ672_01200: tRNA-Arg [K14219]
- GJ672_02770: tRNA-Arg [K14219]
- GJ672_02875: tRNA-Arg [K14219]
- GJ672_06155: tRNA-Arg [K14219]
- GJ672_03560: tRNA-Asn [K14220]
- GJ672_02835: tRNA-Asp [K14221]
- GJ672_04335: tRNA-Cys [K14222]
- GJ672_01795: tRNA-Gln [K14223]
- GJ672_07925: tRNA-Gln [K14223]
- GJ672_02595: tRNA-Glu [K14224]
- GJ672_06545: tRNA-Glu [K14224]
- GJ672_00980: tRNA-Gly [K14225]
- GJ672_04330: tRNA-Gly [K14225]
- GJ672_08435: tRNA-Gly [K14225]
- GJ672_02785: tRNA-His [K14226]
- GJ672_08475: tRNA-Ile [K14227]
- GJ672_02710: tRNA-Leu [K14228]
- GJ672_02800: tRNA-Leu [K14228]
- GJ672_02895: tRNA-Leu [K14228]
- GJ672_03080: tRNA-Leu [K14228]
- GJ672_04340: tRNA-Leu [K14228]
- GJ672_02030: tRNA-Lys [K14229]
- GJ672_02790: tRNA-Lys [K14229]
- GJ672_00560: tRNA-Ile [K14230]
- GJ672_03160: tRNA-Met [K14230]
- GJ672_07900: tRNA-Met [K14230]
- GJ672_00925: tRNA-Phe [K14231]
- GJ672_02780: tRNA-Pro [K14232]
- GJ672_03820: tRNA-Pro [K14232]
- GJ672_07600: tRNA-Pro [K14232]
- GJ672_04095: tRNA-Ser [K14233]
- GJ672_04650: tRNA-Ser [K14233]
- GJ672_06115: tRNA-Ser [K14233]
- GJ672_06215: tRNA-Ser [K14233]
- GJ672_07530: tRNA-Thr [K14234]
- GJ672_08430: tRNA-Thr [K14234]
- GJ672_08445: tRNA-Thr [K14234]
- GJ672_08420: tRNA-Trp [K14235]
- GJ672_08440: tRNA-Tyr [K14236]
- GJ672_02830: tRNA-Val [K14237]
- GJ672_03775: tRNA-Val [K14237]
- GJ672_06560: tRNA-Val [K14237]
